# IgSF CAM signaling - Gambusia affinis (western mosquitofish) (part 1 of 2)
KEGG pathway gaf04517
Organism: Gambusia affinis (western mosquitofish) (Eukaryotes > Animals > Fishes > other Teleostei)
The steps and any description are KEGG's general ones. This genome's genes are matched to them by orthology.

Interactions and regulation (reference wiring, genes placed by orthology):
* Key: -> activation, -| inhibition, => induced expression, =| repressed expression, --- binding, -+- dissociation, ..> indirect effect, -/- lost interaction, ... state change.
* nrcama/122835327 [NRCAM] --- nrcama/122835327 [NRCAM]
* nrcama/122835327 [NRCAM] -> the complex of nrp2a/122839624 [NRP2] + 122834274 [PLXNA]; ank2b/ank2a; ezrb/ezra; kcnq3/122833513 [KCNQ2]
* ank2b/ank2a --- sptbn4a group (sptbn4a, sptan1, sptbn2, 122828918 [SPTBN1_4_5], 122832862 [SPTBN1_4_5])
* ezrb/ezra --- actb2 group (actb2, actb1, 122828554 [ACTB_G1], 122828783 [ACTB_G1])
* f11r.1 --- f11r.1
* f11r.1 -> afdna/122846258 [AF6]; rapgef2b/122844678 [RAPGEF6]; the complex of pard3ab/122824643 [PARD3] + pard6a/pard6b/pard6gb + prkci; tjp1a/tjp1b/tjp2a
* rapgef2b/122844678 [RAPGEF6] -> rap1aa/122833974 [RAP1A]/122826820 [RAP1B]
* afdna/122846258 [AF6] -> rap1aa/122833974 [RAP1A]/122826820 [RAP1B]
* nfascb/nfasca --- nrcama/122835327 [NRCAM]
* cntn1b/cntn1a/cntn2 --- nrcama/122835327 [NRCAM]
* gldn --- nrcama/122835327 [NRCAM]
* ntn5 group (ntn5, ntn1b, ntn2, ntn1a) --- dcc
* dcc -> ptk2aa/122831778 [PTK2]; nck1b; pak1; plcg1/plcg2/122838256 [PLCG1]
* ptk2aa/122831778 [PTK2] -> fynb group (fynb, src, 122846276 [FYN], 122833419 [SRC])
* fynb group -> rhoab group (rhoab, 122822611 [RHOA], 122828136 [RHOA], 122828194 [RHOA], 122829940 [RHOA], 122833810 [RHOA], 122834583 [RHOA])
* plcg1/plcg2/122838256 [PLCG1] -> D-myo-Inositol 1,4,5-trisphosphate
* pak1 -> cdc42l group (cdc42l, cdc42, 122839609 [CDC42], 122843911 [CDC42]); 122822057 [RAC1] group (122822057 [RAC1], 122823718 [RAC1], 122823719 [RAC1], 122823720 [RAC1], 122823722 [RAC1])
* nck1b -> cdc42l group; 122822057 [RAC1] group
* ntn5 group --- the complex of unc5cb group (unc5cb, unc5db, unc5a, unc5b, 122827889 [UNC5], 122847241 [UNC5]) + dcc
* the complex of unc5cb group + dcc -> ptpn11a/ptpn11b
* src/122833419 [SRC] -> the complex of unc5cb group + dcc (phosphorylation)
* ptk2aa/122831778 [PTK2] -> the complex of unc5cb group + dcc (phosphorylation)
* itga5 group (itga5, 122834150 [ITGA5], 122821917 [ITGB3], 122823267 [ITGB3]) --- f11r.1
* zmp:0000001082/itgb2 --- f11r.1
* jam2a group (jam2a, jam2b, jam3a, jam3b) --- jam2a/jam2b
* jam2a/jam2b -> the complex of pard3ab/122824643 [PARD3] + pard6a/pard6b/pard6gb + prkci; tjp1a/tjp1b/tjp2a
* itga4/itgb1a --- jam2a/jam2b
* jam2a group --- jam3a/jam3b
* jam3a/jam3b -> the complex of pard3ab/122824643 [PARD3] + pard6a/pard6b/pard6gb + prkci; tjp1a/tjp1b/tjp2a
* vsig8b/cxadr/122847139 [CXADR] --- jam3a/jam3b
* itgb2 group (itgb2, 122823570 [ITGAM], 122823571 [ITGAM], 122823573 [ITGAM]) --- jam3a/jam3b
* gldn --- nfascb/nfasca
* nfascb/nfasca -> ank2b/ank2a; ezrb/ezra; scn8ab/scn8aa
* map2/122827220 [MAP2] --- tuba1c group (tuba1c, tuba5, tubb5, tubb1, 122819404 [TUBA], 122826954 [TUBA], 122827376 [TUBA], 122833939 [TUBA], 122835662 [TUBA], 122835677 [TUBA], 122838885 [TUBA], 122839106 [TUBA], 122839130 [TUBA], 122839131 [TUBA], 122839132 [TUBA], 122840171 [TUBA], 122840340 [TUBA], 122840341 [TUBA], 122821906 [TUBB], 122827714 [TUBB], 122828371 [TUBB], 122829694 [TUBB], 122832669 [TUBB], 122832670 [TUBB], 122834380 [TUBB], 122841227 [TUBB], 122841436 [TUBB], 122844282 [TUBB], 122846125 [TUBB])
* slit1a/slit2/122830053 [SLIT1] --- robo1 group (robo1, robo2, 122844943 [ROBO1], 122844891 [ROBO2])
* robo1 group -> arhgap4b group (arhgap4b, srgap2, srgap3, srgap1a, 122826423 [SRGAP], 122833921 [SRGAP]); abl1
* robo1 group -| akt3b group (akt3b, akt2, akt3a, akt1)
* abl1 -| ctnnb1/122843564 [CTNNB1] (phosphorylation)
* ctnnb1/122843564 [CTNNB1] --- cdh2/122838841 [CDH2]
* arhgap4b group -| cdc42l group; rhoab group
* akt3b group -| gsk3ba (phosphorylation)
* gsk3ba -| ctnnb1/122843564 [CTNNB1] (phosphorylation)
* robo3 -> robo1 group
* itgb2 --- jam3a/jam3b
* itga5 group --- jam3a/jam3b
* igsf5b/igsf5a --- igsf5b/igsf5a
* jam3a/jam3b --- vsig8b/cxadr/122847139 [CXADR]
* vsig8b/cxadr/122847139 [CXADR] -> tjp1a/tjp1b; 122820303 [MPDZ]/si:dkey-92j12.5; 122844678 [RAPGEF6]
* 122844678 [RAPGEF6] -> rap1aa/122833974 [RAP1A]/122826820 [RAP1B]
* vsig8b/cxadr/122847139 [CXADR] --- vsig8b/cxadr/122847139 [CXADR]
* nrcama/122835327 [NRCAM] --- nfascb/nfasca
* the complex of cntnap1 + cntn1b/cntn1a --- nfascb/nfasca
* slit2 --- robo2/122844891 [ROBO2]
* robo2/122844891 [ROBO2] -| nck1b
* robo2/122844891 [ROBO2] -> arhgap4b group
* arhgap4b group -| the complex of myh11a group (myh11a, 122822008 [MYH9s], 122822078 [MYH9s], 122822120 [MYH9s], 122830229 [MYH9s], 122830232 [MYH9s]) + myl12.1 group (myl12.1, myl12.2, myl9b, myl6, 122838026 [MYL6])
* nck1b -> the complex of waslb/si:dkey-197j19.6/122836092 [WASL] + pak4 group (pak4, pak6b, pak1, pak2b, pak5, 122846527 [PAK6], 122846228 [PAK2], 122845082 [PAK3])
* the complex of waslb/si:dkey-197j19.6/122836092 [WASL] + pak4 group -> actb2 group
* nphs1 -> nck1b
* esamb/esama --- esamb/esama
* clmpb --- clmpb
* clmpb -> tjp1a/tjp1b
* cntn1b/cntn1a --- cntn1b/cntn1a
* cntn1b/cntn1a -> epb41l3a group (epb41l3a, epb41l2, epb41l3b, 122834663 [EPB41L1_2_3], si:dkey-178k16.1); fynb/122846276 [FYN]
* epb41l3a group --- sptan1/sptbn2
* nfascb/nfasca --- cntn1b/cntn1a
* nrcama/122835327 [NRCAM] --- cntn1b/cntn1a
* ptprz1b/ptprz1a --- cntn1b/cntn1a
* cntn2 --- cntn2
* cntn2 -> epb41l3a group; kcna1b group (kcna1b, kcna4, 122835789 [KCNA1], 122833491 [KCNA2], 122826649 [KCNA6], 122835790 [KCNA6]); lyn
* cntnap1 -> cntn1b/cntn1a
* slit2 --- the complex of robo1/122844943 [ROBO1] + robo4
* the complex of robo1/122844943 [ROBO1] + robo4 -> unc5cb group; cdc42l group; 122834450 [PXN]; git1
* unc5cb group -| kdr
* git1 -| arf6a/arf6b
* arf6a/arf6b -> 122822057 [RAC1] group
* 122834450 [PXN] -| arf6a/arf6b
* cdc42l group -> baiap2a/122823361 [BAIAP2]/zgc:158689
* baiap2a/122823361 [BAIAP2]/zgc:158689 -> actb2 group (indirect effect)
* ptprdb group (ptprdb, ptprsa, 122820557 [PTPRD], 122841847 [PTPRF], 122841372 [PTPRS]) --- ptprdb group
* ptprdb group -> ppfia3 group (ppfia3, ppfia1, ppfia2, ppfia4, 122823612 [PPFIA]); the complex of caskin1 group (caskin1, 122821625 [CASKIN], 122823197 [CASKIN], si:dkeyp-9d4.3) + caska/122827184 [CASK]; triob/122844105 [TRIO]
* ppfia3 group -> 122826363 [ERC1]/122835846 [ERC1]; rims1b/122842226 [RIMS1]; git1; grip1/122834268 [GRIP]/122837871 [GRIP]
* triob/122844105 [TRIO] -> rhoab group; 122822057 [RAC1] group
* lrfn5b/122846449 [LRFN5] --- ptprdb group
* lrrc4ba/lrrc4bb --- ptprdb group
* lrrc4ca/122846407 [LRRC4C] --- 122841847 [PTPRF]
* ncam3 group (ncam3, ncam1b, ncam1a, 122827489 [NCAM]) --- cntn2
* nrcama/122835327 [NRCAM] --- cntn2
* appa/122839399 [APP] --- cntn2
* ptprz1b/ptprz1a --- cntn2
* cntnap2a/cntnap2b -> cntn2
* nphs1 --- nphs1; kirrel1a group (kirrel1a, kirrel2, kirrel3b, kirrel1b)
* kirrel1a group -> 122825102 [CD2AP]; tjp1a/tjp1b; nck1b/nck2a; the complex of pard3ab/122824643 [PARD3] + pard6a/pard6b/pard6gb + prkci; caska/122827184 [CASK]
* nck1b/nck2a -> waslb/si:dkey-197j19.6/122836092 [WASL] (indirect effect)
* waslb/si:dkey-197j19.6/122836092 [WASL] -> arpc5b group (arpc5b, arpc4l, arpc4, arpc3, arpc1a, arpc1b, actr3b, arpc2, 122840963 [ARPC5], zgc:86896, 122827226 [ACTR3], 122840348 [ACTR3], zgc:101810, 122842732 [ACTR2]) (indirect effect)
* arpc5b group -> actb2 group
* tjp1a/tjp1b -> magi2a (indirect effect)
* magi2a -> actb2 group
* 122825102 [CD2AP] -> nphs2 (indirect effect)
* nphs2 -> trpc6b/trpc6a; actb2 group
* nphs1 -> 122825102 [CD2AP]; tjp1a/tjp1b; nck1b/nck2a; the complex of pard3ab/122824643 [PARD3] + pard6a/pard6b/pard6gb + prkci
* kirrel1a group --- nphs1; kirrel1a group
* ntrk3b/122835215 [NTRK3] --- ptprsa/122841372 [PTPRS]
* ptprsa/122841372 [PTPRS] -> ctnnb1/122843564 [CTNNB1] (dephosphorylation)
* ctnnb1/122843564 [CTNNB1] --- 122819437 [CDH1] group (122819437 [CDH1], 122835500 [CDH1], 122842040 [CDH1], 122842041 [CDH1], 122842043 [CDH1], si:busm1-71b9.3, 122842045 [CDH1])
* slitrk5 group (slitrk5, slitrk5b, slitrk6, slitrk2, 122827021 [SLITRK1]) --- ptprsa/122841372 [PTPRS]
* il1rapl2/122827182 [IL1RAPL]/122840281 [IL1RAPL] --- ptprdb/122820557 [PTPRD]
* ptprdb/122820557 [PTPRD] -> mtss1 group (mtss1, mtss1la, mtss2b, 122831060 [MTSS1], 122844126 [MTSS1])
* 122832755 [IL1RAP] --- ptprdb/122820557 [PTPRD]
* nlgn2a group (nlgn2a, nlgn4xa, nlgn3a, nlgn2b, 122838835 [NLGN], 122839931 [NLGN], 122844621 [NLGN]) --- ptprdb/122820557 [PTPRD]
* mpz --- mpz
* mpz -> pmp22a/pmp22b; 122831548 [MBP]/122831549 [MBP]/122844262 [MBP]
* 122822611 [RHOA] group (rhoab, 122822611 [RHOA], 122828136 [RHOA], 122828194 [RHOA], 122829940 [RHOA], 122833810 [RHOA], 122834583 [RHOA], 122822057 [RAC1], 122823718 [RAC1], 122823719 [RAC1], 122823720 [RAC1], 122823722 [RAC1]) -> ptk2aa/122831778 [PTK2]; bcar1; 122834450 [PXN]; mylk5 group (mylk5, mylk4b, mylka, 122822833 [MYLK], 122841247 [MYLK]) (indirect effect)
* 122822611 [RHOA] group -> ezrb group (ezrb, ezra, 122837300 [MSN], 122845158 [MSN], 122826856 [RDX], 122839838 [RDX]); actn4/actn1
* actn4/actn1 --- actb2 group
* ezrb group --- actb2 group
* prkcab group (prkcab, prkcaa, prkcbb, prkcg, 122829859 [PRKCB]) -> mapk11 group (mapk11, mapk13, mapk14b, mapk12a, mapk14a, zgc:171775, 122826510 [P38]); mapk8b group (mapk8b, mapk9, mapk8a, mapk10); mapk3/mapk1 (indirect effect)
* slitrk3a group (slitrk3a, slitrk2, 122827021 [SLITRK1], 122846308 [SLITRK3]) --- ptprdb/122820557 [PTPRD]
* nectin3a group (nectin3a, nectin3b, nectin1b, nectin1a, nectin4a, si:ch211-214p13.3) --- nectin1b/nectin1a/si:ch211-214p13.3
* nectin1b/nectin1a/si:ch211-214p13.3 -> afdna/122846258 [AF6]
* afdna/122846258 [AF6] -> lmo7a/122822621 [LMO7]; ssx2ipa/si:ch211-286b5.4/122838685 [SSX2IP]; actn4/actn1; 122842274 [SORBS1]; 122823047 [VCL]/122842294 [VCL]; cdc42l group
* ssx2ipa/si:ch211-286b5.4/122838685 [SSX2IP] -> actb2 group
* lmo7a/122822621 [LMO7] -> actb2 group
* actn4/actn1 -> actb2 group
* cdc42l group -> iqgap1 (indirect effect)
* rap1aa/122833974 [RAP1A]/122826820 [RAP1B] -> iqgap1 (indirect effect)
* 122842274 [SORBS1] -> actb2 group
* 122823047 [VCL]/122842294 [VCL] -> actb2 group
* nectin3b group (nectin3a, nectin3b, pvrl2l, 122831081 [NECTIN2]) --- pvrl2l/122831081 [NECTIN2]
* pvrl2l/122831081 [NECTIN2] -> afdna/122846258 [AF6]
* blk group (fynb, blk, lck, 122846276 [FYN]) -> prkcq; inpp5d (phosphorylation)
* inpp5d -> dok1b/dok1a/dok2 (indirect effect)
* dok1b/dok1a/dok2 -> rasa1a (indirect effect)
* cd226 --- pvrl2l/122831081 [NECTIN2]
* nectin1b group (nectin3a, nectin3b, nectin1b, nectin1a, pvrl2l, nectin4a, si:ch211-214p13.3, 122831081 [NECTIN2]) --- nectin3a/nectin3b
* nectin3a/nectin3b -> afdna/122846258 [AF6]
* nectin1a group (nectin1b, nectin1a, nectin4a, si:ch211-214p13.3) --- nectin4a
* nectin4a -> afdna/122846258 [AF6]
* cadm4 group (cadm4, cadm1b, cadm1a, cadm2b, cadm2a, cadm3, nectin1b, nectin1a, si:ch211-214p13.3) --- cadm3
* cadm3 -> caska/122827184 [CASK]; mpp3a group (mpp3a, mpp3b, pals2a, pals2b); epb41l3a group
* mpp3a group -> actb2 group (indirect effect)
* caska/122827184 [CASK] -> actb2 group (indirect effect)
* epb41l3a group -> actb2 group (indirect effect)
* cadm1b group (cadm1b, cadm1a, cadm2b, cadm2a, nectin3a, nectin3b, cadm3) --- cadm1b/cadm1a
* cadm1b/cadm1a -> caska/122827184 [CASK]; mpp3a group; epb41l3a group
* 122835254 [CD2] --- 122827100 [CD48]
* 122827100 [CD48] -> si:ch73-264p11.1; ptpn6/ptpn11a/ptpn11b; inpp5d; 122836231 [CSK]/122842115 [CSK]
* si:ch73-264p11.1 -> fynb/122846276 [FYN]
* fynb/122846276 [FYN] -> plcg1/plcg2/122838256 [PLCG1] (phosphorylation)
* plcg1/plcg2/122838256 [PLCG1] -> Calcium cation (indirect effect)
* plcg1/plcg2/122838256 [PLCG1] -> mapk3/mapk1 (indirect effect)
* si:cabz01074946.1 --- si:cabz01074946.1
* si:cabz01074946.1 -> si:ch73-264p11.1; ptpn6/ptpn11a/ptpn11b; inpp5d; 122836231 [CSK]/122842115 [CSK]
* 122845064 [CRTAM] --- cadm1b/cadm1a
* pvrl2l/122831081 [NECTIN2] --- cd226
* cd226 -> the complex of zmp:0000001082/itgb2 + fynb/122846276 [FYN]; grb2b
* grb2b -> lcp2b/lcp2a
* grb2b -> pik3r1 group (pik3r1, pik3r2, pik3cb, pik3cd, pik3ca, 122828562 [PIK3R1_2_3], 122838121 [PIK3R1_2_3], 122839127 [PIK3R1_2_3], 122841440 [PIK3R1_2_3], 122820037 [PIK3CA_B_D], 122820582 [PIK3CA_B_D], 122841182 [PIK3CA_B_D]) (indirect effect)
* pik3r1 group -> akt3b group (indirect effect)
* akt3b group -| foxo1a/122845145 [FOXO1] (phosphorylation)
* grb2b -> inpp5d
* inpp5d -| map2k1/map2k2a; pik3r1 group; traf6 (indirect effect)
* 122832107 [CD86] --- 122827455 [CD28]
* 122827455 [CD28] -> pik3r1 group; grb2b
* pik3r1 group -> 122822774 [PDPK1]/122822781 [PDPK1] (indirect effect)
* 122822774 [PDPK1]/122822781 [PDPK1] -> akt3b group (indirect effect)

Genes:
* mylk5 (122822561): myosin light chain kinase, smooth muscle isoform X1 [K00907; EC 2.7.11.18]
* 122822833: myosin light chain kinase, smooth muscle-like [K00907; EC 2.7.11.18]
* mylk4b (122837983): myosin light chain kinase 3 isoform X1 [K00907; EC 2.7.11.18]
* mylka (122839732): myosin light chain kinase, smooth muscle isoform X1 [K00907; EC 2.7.11.18]
* 122841247: myosin light chain kinase 3-like isoform X1 [K00907; EC 2.7.11.18]
* 122820037: LOW QUALITY PROTEIN: phosphatidylinositol 4,5-bisphosphate 3-kinase catalytic subunit alpha isoform-like [K00922; EC 2.7.1.153]
* 122820582: phosphatidylinositol 4,5-bisphosphate 3-kinase catalytic subunit alpha isoform-like isoform X1 [K00922; EC 2.7.1.153]
* pik3cb (122832421): phosphatidylinositol 4,5-bisphosphate 3-kinase catalytic subunit beta isoform [K00922; EC 2.7.1.153]
* pik3cd (122834357): phosphatidylinositol 4,5-bisphosphate 3-kinase catalytic subunit delta isoform isoform X1 [K00922; EC 2.7.1.153]
* pik3ca (122838977): phosphatidylinositol 4,5-bisphosphate 3-kinase catalytic subunit alpha isoform [K00922; EC 2.7.1.153]
* 122841182: phosphatidylinositol 4,5-bisphosphate 3-kinase catalytic subunit alpha isoform [K00922; EC 2.7.1.153]
* plcg1 (122828386): 1-phosphatidylinositol 4,5-bisphosphate phosphodiesterase gamma-1 [K01116; EC 3.1.4.11]
* 122838256: 1-phosphatidylinositol 4,5-bisphosphate phosphodiesterase gamma-1-like [K01116; EC 3.1.4.11]
* ctnnb1 (122831573): catenin beta 1 [K02105]
* 122843564: catenin beta 1 [K02105]
* pik3r1 (122819260): phosphatidylinositol 3-kinase regulatory subunit alpha isoform X1 [K02649]
* 122828562: phosphatidylinositol 3-kinase regulatory subunit alpha-like isoform X1 [K02649]
* 122838121: phosphatidylinositol 3-kinase regulatory subunit gamma-like isoform X1 [K02649]
* 122839127: phosphatidylinositol 3-kinase regulatory subunit gamma-like isoform X1 [K02649]
* 122841440: phosphatidylinositol 3-kinase regulatory subunit gamma-like [K02649]
* pik3r2 (122841509): phosphatidylinositol 3-kinase regulatory subunit beta isoform X1 [K02649]
* prkcab (122822576): protein kinase C alpha type isoform X1 [K02677; EC 2.7.11.13]
* prkcaa (122829343): protein kinase C, alpha, a isoform X1 [K02677; EC 2.7.11.13]
* gsk3ba (122839429): glycogen synthase kinase-3 beta isoform X1 [K03083; EC 2.7.11.26]
* inpp5d (122838280): phosphatidylinositol 3,4,5-trisphosphate 5-phosphatase 1 isoform X1 [K03084; EC 3.1.3.86]
* traf6 (122845565): TNF receptor-associated factor 6 [K03175; EC 2.3.2.27]
* fga (122820940): fibrinogen alpha chain [K03903]
* fgb (122820994): fibrinogen beta chain [K03904]
* fgg (122830424): fibrinogen gamma chain [K03905]
* 122824643: partitioning defective 3 homolog isoform X1 [K04237]
* pard3ab (122841293): par-3 family cell polarity regulator alpha, b isoform X1 [K04237]
* rasa1a (122828190): Ras GTPase-activating protein 1 [K04352]
* 122833974: ras-related protein Rap-1A-like [K04353]
* rap1aa (122838766): RAP1A, member of RAS oncogene family a [K04353]
* fgfr1b (122819204): fibroblast growth factor receptor 1b [K04362; EC 2.7.10.1]
* fgfr1a (122828077): fibroblast growth factor receptor 1-A isoform X1 [K04362; EC 2.7.10.1]
* grb2b (122822113): growth factor receptor-bound protein 2b [K04364]
* map2k1 (122835026): dual specificity mitogen-activated protein kinase kinase 1 [K04368; EC 2.7.12.2]
* map2k2a (122839029): dual specificity mitogen-activated protein kinase kinase 2a [K04369; EC 2.7.12.2]
* mapk3 (122821961): mitogen-activated protein kinase 3 [K04371; EC 2.7.11.24]
* mapk1 (122828763): mitogen-activated protein kinase 1 [K04371; EC 2.7.11.24]
* 122822057: ras-related C3 botulinum toxin substrate 1 [K04392]
* 122823718: rho-related protein rac1A-like isoform X1 [K04392]
* 122823719: ras-related C3 botulinum toxin substrate 1-like [K04392]
* 122823720: ras-related C3 botulinum toxin substrate 1-like [K04392]
* 122823722: ras-related C3 botulinum toxin substrate 1-like [K04392]
* cdc42l (122830998): cell division cycle 42, like [K04393]
* cdc42 (122834160): cell division control protein 42 homolog [K04393]
* 122839609: cell division control protein 42 homolog isoform X1 [K04393]
* 122843911: cell division control protein 42 homolog [K04393]
* pak1 (122832166): serine/threonine-protein kinase PAK 1 isoform X1 [K04409; EC 2.7.11.1]
* pak2b (122838969): serine/threonine-protein kinase PAK 2b [K04410; EC 2.7.11.1]
* 122846228: serine/threonine-protein kinase PAK 2-like [K04410; EC 2.7.11.1]
* mapk8b (122823403): mitogen-activated protein kinase 8 isoform X1 [K04440; EC 2.7.11.24]
* mapk9 (122836543): mitogen-activated protein kinase 9 isoform X1 [K04440; EC 2.7.11.24]
* mapk8a (122842229): mitogen-activated protein kinase 8 isoform X1 [K04440; EC 2.7.11.24]
* mapk10 (122846859): mitogen-activated protein kinase 10 isoform X1 [K04440; EC 2.7.11.24]
* zgc:171775 (122826436): STKc_p38 domain-containing protein [K04441; EC 2.7.11.24]
* mapk11 (122826508): mitogen-activated protein kinase 11 [K04441; EC 2.7.11.24]
* 122826510: mitogen-activated protein kinase 12-like [K04441; EC 2.7.11.24]
* mapk13 (122827801): mitogen-activated protein kinase 13 [K04441; EC 2.7.11.24]
* mapk14b (122834749): mitogen-activated protein kinase 14B isoform X1 [K04441; EC 2.7.11.24]
* mapk12a (122835819): mitogen-activated protein kinase 12 [K04441; EC 2.7.11.24]
* mapk14a (122837287): mitogen-activated protein kinase 14A isoform X1 [K04441; EC 2.7.11.24]
* akt3b (122830299): RAC-gamma serine/threonine-protein kinase [K04456; EC 2.7.11.1]
* akt2 (122832319): RAC-beta serine/threonine-protein kinase [K04456; EC 2.7.11.1]
* akt3a (122842084): RAC-gamma serine/threonine-protein kinase isoform X1 [K04456; EC 2.7.11.1]
* akt1 (122846204): RAC-alpha serine/threonine-protein kinase [K04456; EC 2.7.11.1]
* 122822611: rho-related GTP-binding protein RhoA-C [K04513]
* 122828136: rho-related GTP-binding protein RhoA-D isoform X1 [K04513]
* 122828194: rho-related GTP-binding protein RhoA-D-like [K04513]
* 122829940: rho-related GTP-binding protein RhoA-C-like [K04513]
* rhoab (122832847): rho-related GTP-binding protein RhoA-B [K04513]
* 122833810: rho-related GTP-binding protein RhoA-D-like [K04513]
* 122834583: transforming protein RhoA [K04513]
* appa (122827195): amyloid beta (A4) precursor protein a isoform X1 [K04520]
* 122839399: amyloid-beta A4 protein-like isoform X1 [K04520]
* 122832755: interleukin-1 receptor accessory protein [K04723]
* scn8ab (122834019): voltage-gated sodium channel type VIII alpha [K04840]
* scn8aa (122837487): voltage-gated sodium channel type VIII alpha [K04840]
* kcna1b (122826648): potassium voltage-gated channel Shaker-related subfamily A member 1 [K04874]
* 122835789: potassium voltage-gated channel Shaker-related subfamily A member 1 [K04874]
* 122833491: potassium voltage-gated channel subfamily A member 2 [K04875]
* kcna4 (122845900): potassium voltage-gated channel Shaker-related subfamily A member 4 [K04877]
* 122826649: shaker-related potassium channel tsha2-like [K04879]
* 122835790: shaker-related potassium channel tsha2-like [K04879]
* 122833513: potassium voltage-gated channel subfamily KQT member 2-like isoform X1 [K04927]
* kcnq3 (122841668): potassium voltage-gated channel KQT-like subfamily member 3 [K04928]
* trpc6b (122833038): transient receptor potential cation channel subfamily C member 6 [K04969]
* trpc6a (122844409): transient receptor potential cation channel subfamily C member 6 [K04969]
* kdr (122838442): vascular endothelial growth factor receptor 2 isoform X1 [K05098; EC 2.7.10.1]
* ntrk3b (122825271): NT-3 growth factor receptor isoform X1 [K05101; EC 2.7.10.1]
* 122835215: NT-3 growth factor receptor-like isoform X1 [K05101; EC 2.7.10.1]
* 122827182: interleukin-1 receptor accessory protein-like 1 isoform X1 [K05170]
* il1rapl2 (122836730): X-linked interleukin-1 receptor accessory protein-like 2 isoform X1 [K05170]
* 122840281: interleukin-1 receptor accessory protein-like 1 [K05170]
* 122832107: uncharacterized protein LOC122832107 isoform X1 [K05413]
